# External stimuli response > pathogen > defense mechanisms > defensin activities > defensin (PDF3)

Organism: Fragaria vesca
Source: MapMan bin assignment (PLAZA 5.0)

Genes assigned to this bin (5):
- FvH4_2g17511
- FvH4_2g17531
- FvH4_2g20970
- FvH4_4g06580
- FvH4_7g05810

Identifier: 26.9.3.2.3
Parent bin: External stimuli response > pathogen > defense mechanisms > defensin activities
